Organism: Glycine max
Source: MapMan bin assignment (PLAZA 5.0)

Genes assigned to this bin (2):
- LOC100780706 (H/ACA ribonucleoprotein complex subunit 4)
- LOC100806355 (H/ACA ribonucleoprotein complex subunit 4)

MapMan bin: Protein biosynthesis > ribosome biogenesis > rRNA biosynthesis > post-transcriptional rRNA modification > pseudouridylation > H/ACA small nucleolar ribonucleoprotein (snoRNP) rRNA pseudouridylation complex > pseudouridine synthase component Nap57/CBF5
Identifier: 17.1.1.2.2.1.1
Parent bin: Protein biosynthesis > ribosome biogenesis > rRNA biosynthesis > post-transcriptional rRNA modification > pseudouridylation > H/ACA small nucleolar ribonucleoprotein (snoRNP) rRNA pseudouridylation complex
